Organism: Formivibrio citricus. Proteins placed by automatic annotation (unreviewed entries).

Member: trehalose-phosphatase (EC 3.1.3.12). Genes: SAMN05660284_01450 (A0A1I4YX96)
  alpha,alpha-trehalose 6-phosphate + H2O = alpha,alpha-trehalose + phosphate [RHEA:23420]

Pathway: trehalose biosynthesis (glycan biosynthesis) in Formivibrio citricus.
